A KEGG organism pathway
Organism: Periplaneta americana (American cockroach) (Eukaryotes > Animals > Insects > other Insecta)
Derived from the reference map by orthology, which does not show that the pathway is active here.

[Genes]
* 138715168: 3beta-hydroxy-Delta5-steroid dehydrogenase / steroid Delta-isomerase [K00070; EC 1.1.1.145, 5.3.3.1]
* 138701682: sepiapterin reductase-like isoform X1 [K00072; EC 1.1.1.153]
* Dhpr (138704608): (RefSeq) dihydropteridine reductase [K00357; EC 1.5.1.34]
* ple (138702821): (RefSeq) tyrosine 3-monooxygenase [K00501; EC 1.14.16.2]
* Pi3K92E (138701120): (RefSeq) phosphatidylinositol 4,5-bisphosphate 3-kinase catalytic subunit delta isoform [K00922; EC 2.7.1.153]
* 138691104: lipase 3-like [K01052; EC 3.1.1.13]
* 138696067: lipase 1-like isoform X1 [K01052; EC 3.1.1.13]
* 138696070: lipase 3-like [K01052; EC 3.1.1.13]
* 138696071: lipase 3-like [K01052; EC 3.1.1.13]
* 138698389: lipase 3-like [K01052; EC 3.1.1.13]
* 138698390: lipase 3-like [K01052; EC 3.1.1.13]
* 138698460: lipase 3-like [K01052; EC 3.1.1.13]
* 138698461: lipase 3-like [K01052; EC 3.1.1.13]
* 138698462: lipase 3-like [K01052; EC 3.1.1.13]
* 138698464: lipase 3-like [K01052; EC 3.1.1.13]
* 138698511: lipase 1-like [K01052; EC 3.1.1.13]
* 138698513: lipase member K-like [K01052; EC 3.1.1.13]
* 138698514: gastric triacylglycerol lipase-like [K01052; EC 3.1.1.13]
* 138698515: lipase member K-like isoform X1 [K01052; EC 3.1.1.13]
* 138698516: lipase 3-like [K01052; EC 3.1.1.13]
* 138698519: lipase 3-like [K01052; EC 3.1.1.13]
* 138698891: lipase 3-like [K01052; EC 3.1.1.13]
* 138698892: lipase 3-like [K01052; EC 3.1.1.13]
* 138698977: lipase member K-like [K01052; EC 3.1.1.13]
* 138698984: lipase 3-like [K01052; EC 3.1.1.13]
* 138700931: lipase 3-like [K01052; EC 3.1.1.13]
* 138703094: lipase 3-like [K01052; EC 3.1.1.13]
* 138704374: lipase 1-like [K01052; EC 3.1.1.13]
* 138704445: lipase 3-like [K01052; EC 3.1.1.13]
* 138704448: lipase 3-like [K01052; EC 3.1.1.13]
* 138704465: lipase 1-like isoform X1 [K01052; EC 3.1.1.13]
* 138704466: lipase 1-like [K01052; EC 3.1.1.13]
* 138704469: lipase 3-like [K01052; EC 3.1.1.13]
* 138709494: lipase 1-like isoform X1 [K01052; EC 3.1.1.13]
* 138710041: lipase 3-like [K01052; EC 3.1.1.13]
* 138698941: neuroendocrine convertase 1-like [K01359; EC 3.4.21.93]
* Pu (138705783): (RefSeq) GTP cyclohydrolase 1 isoform X1 [K01495; EC 3.5.4.16]
* 138706390: aromatic-L-amino-acid decarboxylase-like isoform X1 [K01593; EC 4.1.1.28, 4.1.1.105]
* 138706391: aromatic-L-amino-acid decarboxylase-like [K01593; EC 4.1.1.28, 4.1.1.105]
* Ddc (138706393): (RefSeq) aromatic-L-amino-acid decarboxylase [K01593; EC 4.1.1.28, 4.1.1.105]
* pr (138693097): (RefSeq) 6-pyruvoyl tetrahydrobiopterin synthase isoform X1 [K01737; EC 4.2.3.12, 4.1.2.50]
* 138696659: phosphatidylinositol 3-kinase regulatory subunit gamma-like [K02649]
* 138707841: phosphatidylinositol 3-kinase regulatory subunit alpha-like isoform X1 [K02649]
* 138708821: glycogen synthase kinase-3 beta-like isoform X1 [K03083; EC 2.7.11.26]
* 138691410: heat shock cognate 71 kDa protein-like [K03283]
* 138694691: heat shock 70 kDa protein cognate 4 [K03283]
* 138702029: heat shock protein 70 A1-like [K03283]
* 138702030: heat shock protein 70 A1-like [K03283]
* 138702031: heat shock protein 70 A1-like [K03283]
* 138702032: heat shock protein 68-like [K03283]
* 138702033: heat shock protein 70 A1-like [K03283]
* 138702034: heat shock protein 70 A1-like [K03283]
* 138712227: heat shock 70 kDa protein cognate 2-like [K03283]
* Hsp83 (138706947): (RefSeq) heat shock protein 83 [K04079]
* 138703169: alpha-1A adrenergic receptor-like [K04135]
* 138692290: beta-1 adrenergic receptor-like [K04136]
* Dop2R (138716545): (RefSeq) dopamine D2-like receptor [K04145]
* 138691397: tachykinin-like peptides receptor 86C [K04224]
* 138708528: tachykinin-like peptides receptor 86C [K04224]
* TkR99D (138712449): (RefSeq) tachykinin-like peptides receptor 99D isoform X1 [K04224]
* 138704227: follicle-stimulating hormone receptor-like [K04249]
* 138704898: follicle-stimulating hormone receptor-like [K04249]
* 138715488: follicle-stimulating hormone receptor-like isoform X1 [K04249]
* 138698779: thyrotropin-releasing hormone receptor-like [K04284]
* Dsor1 (138709167): (RefSeq) dual specificity mitogen-activated protein kinase kinase dSOR1 isoform X1 [K04368; EC 2.7.12.2]
* rl (138701249): (RefSeq) mitogen-activated protein kinase 1 [K04371; EC 2.7.11.24]
* crc (138713371): (RefSeq) activating transcription factor of chaperone isoform X1 [K04374]
* hop (138695147): (RefSeq) tyrosine-protein kinase hopscotch [K04447; EC 2.7.10.2]
* Jra (138696923): (RefSeq) transcription factor Jun [K04448]
* Akt (138699491): (RefSeq) RAC serine/threonine-protein kinase isoform X1 [K04456; EC 2.7.11.1]
* nej (138710394): (RefSeq) CREB-binding protein isoform X1 [K04498; EC 2.3.1.48]
* Med (138697607): (RefSeq) mothers against decapentaplegic homolog 4 isoform X1 [K04501]
* Galphao (138703478): (RefSeq) guanine nucleotide-binding protein G(o) subunit alpha isoform X1 [K04534]
* Gbeta13F (138706199): (RefSeq) guanine nucleotide-binding protein G(I)/G(S)/G(T) subunit beta-1 isoform X1 [K04536]
* Gbeta5 (138699563): (RefSeq) guanine nucleotide-binding protein subunit beta-5a isoform X1 [K04539]
* Dh44-R1 (138712610): (RefSeq) diuretic hormone receptor [K04578]
* Galphai (138708045): (RefSeq) guanine nucleotide-binding protein G(i) subunit alpha [K04630]
* Galphas (138700378): (RefSeq) guanine nucleotide-binding protein G(s) subunit alpha [K04632]
* 138703140: guanine nucleotide-binding protein G(q) subunit alpha isoform X1 [K04634]
* 138703280: guanine nucleotide-binding protein subunit alpha-14-like [K04634]
* sax (138696010): (RefSeq) activin receptor type-1 [K04675; EC 2.7.11.30]
* Ca-alpha1D (138707533): (RefSeq) muscle calcium channel subunit alpha-1 isoform X1 [K04851]
* Ca-alpha1T (138706059): (RefSeq) voltage-dependent T-type calcium channel subunit alpha-1G isoform X1 [K04854]
* slo (138698484): (RefSeq) calcium-activated potassium channel slowpoke isoform X1 [K04936]
* 138709307: transient receptor potential protein-like [K04967]
* Trpgamma (138710988): (RefSeq) transient receptor potential-gamma protein isoform X1 [K04967]
* 138713885: transient receptor potential-gamma protein-like isoform X1 [K04967]
* 138696544: gamma-aminobutyric acid receptor alpha-like [K05175]
* 138697591: gamma-aminobutyric acid receptor subunit alpha-6-like isoform X1 [K05175]
* 138697592: gamma-aminobutyric acid receptor subunit alpha-6-like isoform X1 [K05175]
* Lcch3 (138697589): (RefSeq) gamma-aminobutyric acid receptor subunit beta-like isoform X1 [K05181]
* Rdl (138702819): (RefSeq) gamma-aminobutyric acid receptor subunit beta isoform X1 [K05181]
* 138702818: glutamate receptor 1-like isoform X1 [K05199]
* Nmdar1 (138698162): (RefSeq) glutamate [NMDA] receptor subunit 1 isoform X1 [K05208]
* Nmdar2 (138703681): (RefSeq) glutamate receptor ionotropic, NMDA 2B isoform X1 [K05210]
* 138712998: glutamate receptor ionotropic, NMDA 2B-like [K05210]
* 138695193: uncharacterized protein [K05213]
* 138697582: mesotocin-neurophysin MT-like [K05242]
* Plc21C (138706415): (RefSeq) 1-phosphatidylinositol 4,5-bisphosphate phosphodiesterase classes I and II isoform X1 [K05858; EC 3.1.4.11]
* 138710977: 1-phosphatidylinositol 4,5-bisphosphate phosphodiesterase-like isoform X1 [K05858; EC 3.1.4.11]
* 138711219: 1-phosphatidylinositol 4,5-bisphosphate phosphodiesterase-like isoform X1 [K05858; EC 3.1.4.11]
* 138705895: cyclic AMP-responsive element-binding protein 1-like isoform X1 [K05870]
* HDAC1 (138694459): (RefSeq) histone deacetylase HDAC1 [K06067; EC 3.5.1.98]
* Hsl (138697813): hormone-sensitive lipase [K07188; EC 3.1.1.79]
* SREBP (138714720): (RefSeq) sterol regulatory element-binding protein 1 [K07197]
* mTor (138700233): (RefSeq) serine/threonine-protein kinase mTOR [K07203; EC 2.7.11.1]
* 138698603: tubulin beta-4B chain-like isoform X1 [K07375]
* 138703537: tubulin beta-1 chain [K07375]
* 138703538: tubulin beta-1 chain-like isoform X1 [K07375]
* 138703539: tubulin beta-4B chain [K07375]
* rut (138700901): (RefSeq) Ca(2+)/calmodulin-responsive adenylate cyclase isoform X1 [K08041; EC 4.6.1.1]
* Ac76E (138713310): (RefSeq) adenylate cyclase type 2 [K08042; EC 4.6.1.1]
* 138710896: adenylate cyclase type 3-like isoform X1 [K08043; EC 4.6.1.1]
* 138705851: adenylate cyclase type 6 isoform X1 [K08045; EC 4.6.1.1]
* Ac78C (138704989): (RefSeq) adenylyl cyclase 78C isoform X1 [K08048; EC 4.6.1.1]
* Ac13E (138697594): (RefSeq) adenylate cyclase type 9 [K08049; EC 4.6.1.1]
* kar (138698062): (RefSeq) monocarboxylate transporter 10 [K08187]
* Hr38 (138710558): (RefSeq) probable nuclear hormone receptor HR38 isoform X1 [K08558]
* 138698908: cyclic AMP response element-binding protein A-like [K09048]
* 138710370: cyclic AMP-responsive element-binding protein 3-like protein 1 [K09048]
* 138696080: GATA-binding factor A-like [K09183]
* sr (138697989): (RefSeq) uncharacterized protein sr isoform X1 [K09203]
* 138693459: homeobox protein Nkx-2.4-like [K09342]
* Lim3 (138705609): (RefSeq) LIM/homeobox protein Lhx4 [K09374]
* 138705929: forkhead box protein L2-like [K09405]
* 138697641: G1/S-specific cyclin-D2-like [K10151]
* Stat92E (138697830): (RefSeq) signal transducer and activator of transcription 5B isoform X1 [K11224]
* 138706386: nuclear receptor coactivator 2-like isoform X1 [K11255]
* 138703615: (3R)-3-hydroxyacyl-CoA dehydrogenase-like [K13370; EC 1.1.1.62, 1.1.1.239]
* Duox (138701027): (RefSeq) dual oxidase [K13411; EC 1.6.3.1, 1.11.1.-]
* 138707455: dual oxidase-like [K13411; EC 1.6.3.1, 1.11.1.-]
* put (138694931): (RefSeq) activin receptor type-2A isoform X1 [K13596; EC 2.7.11.30]
* 138709026: protein croquemort-like isoform X1 [K13885]
* 138709027: protein croquemort-like isoform X1 [K13885]
* 138709029: protein peste-like isoform X1 [K13885]
* 138709032: protein peste-like [K13885]
* 138709033: protein peste-like [K13885]
* 138709036: protein peste-like [K13885]
* MED1 (138701175): (RefSeq) mediator of RNA polymerase II transcription subunit 1 [K15144]
* MED14 (138704496): (RefSeq) mediator of RNA polymerase II transcription subunit 14 isoform X1 [K15156]
* chico (138712283): (RefSeq) insulin receptor substrate 2 isoform X1 [K16172]
* bmm (138709327): (RefSeq) uncharacterized protein bmm isoform X1 [K16816; EC 3.1.1.3]
* 138696846: insulin-like growth factor-binding protein complex acid labile subunit [K17256]
* 138706189: insulin-like growth factor-binding protein complex acid labile subunit [K17256]
* 138708179: insulin-like growth factor-binding protein complex acid labile subunit [K17256]
* 138708572: insulin-like growth factor-binding protein complex acid labile subunit [K17256]
* 138708692: insulin-like growth factor-binding protein complex acid labile subunit [K17256]
* 138713722: insulin-like growth factor-binding protein complex acid labile subunit isoform X1 [K17256]
* 138715217: platelet glycoprotein V-like isoform X1 [K17256]
* 138696513: GATA-binding factor C-like [K17894]
* Actbeta (138696898): (RefSeq) inhibin beta chain isoform X1 [K22687]
* Smox (138714766): (RefSeq) mothers against decapentaplegic homolog 3 isoform X1 [K23605]

This pathway is map04900 - Periplaneta americana (American cockroach).
KEGG pathway pame04900
